D-erythroascorbate biosynthesis in Hyphopichia burtonii NRRL Y-1933

Class: Cofactor biosynthesis. Proteins placed by automatic annotation (unreviewed entries).

Sub-pathway: dehydro-D-arabinono-1,4-lactone from D-arabinose
Step 2 of 2: D-arabinono-1,4-lactone oxidase (EC 1.1.3.37). Genes: HYPBUDRAFT_149635 (A0A1E4RF19)
  D-arabinono-1,4-lactone + O2 = dehydro-D-arabinono-1,4-lactone + H2O2 + H(+) [RHEA:23756]
